Lipopolysaccharide biosynthesis in Shigella boydii serotype 18 (strain CDC 3083-94 / BS512)
Subsystem of Path2Models BMID000000140710, a genome-scale metabolic model of Shigella boydii serotype 18 (strain CDC 3083-94 / BS512). It holds 21 reactions and 30 genes.
The model assigns no subsystems; reactions are grouped by the KEGG pathway of their KEGG reaction, so a group may be only a fragment of its pathway. Arrows are two-way because the pipeline did not curate directions.

1. UDPglucose:lipopolysaccharide glucosyltransferase, EC 2.4.1.-, 2.4.1.58
   UDP + D-glucosyllipopolysaccharide ⇌ 1-acyl-sn-glycero-3-phosphoserine + UDP-D-glucose(2-)  (intracellular)
   Genes: SbBS512_E4053

2. D-glycero-beta-D-manno-heptose-7-phosphate aldose-ketose-isomerase, EC 5.3.1.28
   sedoheptulose 7-phosphate(2-) ⇌ D-glycero-beta-D-manno-heptose 7-phosphate  (intracellular)
   Genes: SbBS512_E0218

3. ATP:D-glycero-beta-D-manno-heptose 7-phosphate 1-phosphotransferase, EC 2.7.1.167
   H(+) + D-glycero-beta-D-manno-heptose 1,7-bisphosphate + ADP ⇌ D-glycero-beta-D-manno-heptose 7-phosphate + ATP  (intracellular)
   Genes: SbBS512_E3483

4. D-glycero-beta-D-manno-heptose 1,7-bisphosphate 7-phosphohydrolase, EC 3.1.3.82
   D-glycero-beta-D-manno-heptose 1,7-bisphosphate + H2O ⇌ D-glycero-beta-D-manno-heptose 1-phosphate + phosphate  (intracellular)
   Genes: SbBS512_E0194 or MetaCyc_GI0O_194_MONOMER

5. ATP:D-glycero-beta-D-manno-heptose 1-phosphate adenylyltransferase, EC 2.7.7.70
   H(+) + D-glycero-beta-D-manno-heptose 1-phosphate + ATP ⇌ diphosphate(3-) + ADP-D-glycero-D-manno-heptose(2-)  (intracellular)
   Genes: SbBS512_E3483 or MetaCyc_GI0O_3484_MONOMER

6. ADP-D-glycero-D-manno-heptose 6-epimerase, EC 5.1.3.20
   ADP-D-glycero-D-manno-heptose(2-) ⇌ ADP-L-glycero-beta-D-manno-heptose  (intracellular)
   Genes: SbBS512_E4046 or MetaCyc_GI0O_4046_MONOMER

7. CTP:3-deoxy-D-manno-octulosonate cytidylyltransferase, EC 2.7.7.38
   H(+) + diphosphate(3-) + CMP-3-deoxy-D-manno-octulosonate ⇌ CTP(3-) + 3-deoxy-D-manno-octulosonate  (intracellular)
   Genes: SbBS512_E2406 or MetaCyc_GI0O_2408_MONOMER

8. 3-Deoxy-D-manno-octulosonate-8-phosphate 8-phosphohydrolase, EC 3.1.3.45
   phosphate + 3-deoxy-D-manno-octulosonate ⇌ 8-phosphonato-3-deoxy-D-manno-oct-2-ulosonate(3-) + H2O  (intracellular)
   Genes: SbBS512_E3572 or MetaCyc_GI0O_3572_MONOMER

9. phosphoenolpyruvate:D-arabinose-5-phosphate C-(1-carboxyvinyl)transferase (phosphate-hydrolysing, 2-carboxy-2-oxoethyl-forming), EC 2.5.1.55, 4.1.2.16
   D-arabinose 5-phosphate + H2O + phosphoenolpyruvate ⇌ 8-phosphonato-3-deoxy-D-manno-oct-2-ulosonate(3-) + phosphate  (intracellular)
   Genes: SbBS512_E1379 or MetaCyc_GI0O_1379_MONOMER

10. R05075, EC 2.3.1.-
   holo-[acyl-carrier protein] + Kdo2-lipid A(6-) ⇌ (KDO)2-(lauroyl)-lipid IVA + myristoyl-[acyl-carrier protein]  (intracellular)
   Genes: SbBS512_E0951

11. R05146, EC 2.3.1.-
   (KDO)2-(lauroyl)-lipid IVA + holo-[acyl-carrier protein] ⇌ a dodecanoyl-[acp] + (KDO)2-lipid IVA  (intracellular)
   Genes: SbBS512_E2276 or MetaCyc_GI0O_2278_MONOMER

12. CMP-3-deoxy-D-manno-oct-2-ulosonate:(KDO)-lipid IVA 3-deoxy-D-manno-oct-2-ulosonate transferase, EC 2.4.99.13
   H(+) + CMP + (KDO)2-lipid IVA ⇌ (KDO)-lipid IVA + CMP-3-deoxy-D-manno-octulosonate  (intracellular)
   Genes: SbBS512_E4058 or MetaCyc_GI0O_4058_MONOMER

13. CMP-3-deoxy-D-manno-oct-2-ulosonate:lipid IVA 3-deoxy-D-manno-oct-2-ulosonate transferase, EC 2.4.99.12
   H(+) + (KDO)-lipid IVA + CMP ⇌ lipid IVA(4-) + CMP-3-deoxy-D-manno-octulosonate  (intracellular)
   Genes: SbBS512_E4058 or MetaCyc_GI0O_4058_MONOMER

14. ATP:2,3,2',3'-tetrakis(3-hydroxytetradecanoyl)-D-glucosaminyl-beta-D-1,6-glucosaminyl-alpha-phosphate 4-O'-phosphotransferase, EC 2.7.1.130
   H(+) + lipid IVA(4-) + ADP ⇌ lipid A disaccharide + ATP  (intracellular)
   Genes: SbBS512_E2409 or MetaCyc_GI0O_2411_MONOMER

15. UDP-2,3-bis(3-hydroxytetradecanoyl)glucosamine:2,3-bis-(3-hydroxytetradecanoyl)-alpha-D-glucosaminyl-1-phosphate 2,3-bis(3-hydroxytetradecanoyl)-glucosaminyltransferase, EC 2.4.1.182
   H(+) + lipid A disaccharide + UDP ⇌ UDP-2,3-bis(3-hydroxytetradecanoyl)-D-glucosamine(2-) + lipid X(2-)  (intracellular)
   Genes: SbBS512_E0175 or MetaCyc_GI0O_175_MONOMER

16. UDP-2,3-bis[(3R)-3-hydroxymyristoyl]-alpha-D-glucosamine 2,3-bis[(3R)-3-hydroxymyristoyl]-beta-D-glucosaminyl 1-phosphate phosphohydrolase, EC 3.6.1.54
   2 H(+) + lipid X(2-) + UMP(2-) ⇌ UDP-2,3-bis(3-hydroxytetradecanoyl)-D-glucosamine(2-) + H2O  (intracellular)
   Genes: SbBS512_E0450 or MetaCyc_GI0O_448_MONOMER

17. (3R)-3-hydroxymyristoyl-[acyl-carrier protein]:UDP-3-O-[(3R)-3-hydroxymyristoyl]-alpha-D-glucosamine N-acetyltransferase, EC 2.3.1.191
   UDP-2,3-bis(3-hydroxytetradecanoyl)-D-glucosamine(2-) + holo-[acyl-carrier protein] ⇌ (3R)-3-Hydroxytetradecanoyl-[acyl-carrier protein] + UDP-3-O-[(3R)-3-hydroxytetradecanoyl]-D-glucosamine(1-)  (intracellular)
   Genes: SbBS512_E0172 or SbBS512_E2138

18. (R)-3-Hydroxytetradecanoly-[acyl-carrier-protein]:UDP-N-acetyl-glucosamine 3-O-(3-hydroxytetradecanoyl)transferase, EC 2.3.1.129
   UDP-3-O-[(3R)-3-hydroxytetradecanoyl]-N-acetyl-alpha-D-glucosamine + holo-[acyl-carrier protein] ⇌ (3R)-3-Hydroxytetradecanoyl-[acyl-carrier protein] + UDP-N-acetyl-alpha-D-glucosamine(2-)  (intracellular)
   Genes: SbBS512_E0174

19. UDP-3-O-[(3R)-3-hydroxymyristoyl]-N-acetylglucosamine amidohydrolase, EC 3.5.1.108
   H2O + UDP-3-O-[(3R)-3-hydroxytetradecanoyl]-N-acetyl-alpha-D-glucosamine ⇌ UDP-3-O-[(3R)-3-hydroxytetradecanoyl]-D-glucosamine(1-) + acetate  (intracellular)
   Genes: SbBS512_E0090 or MetaCyc_GI0O_89_MONOMER

20. D-glycero-alpha-D-manno-heptose 1,7-bisphosphate 7-phosphohydrolase, EC 3.1.3.83
   H2O + D-glycero-alpha-D-manno-heptose 1,7-bisphosphate ⇌ D-glycero-alpha-D-manno-heptose 1-phosphate + phosphate  (intracellular)
   Genes: SbBS512_E0194

21. D-glycero-alpha-D-manno-heptose 7-phosphate aldose-ketose-isomerase, EC 5.3.1.28
   sedoheptulose 7-phosphate(2-) ⇌ D-glycero-alpha-D-manno-heptose 7-phosphate  (intracellular)
   Genes: SbBS512_E0218